Organism: Oribacterium sinus F0268. Proteins placed by automatic annotation (unreviewed entries).

Sub-pathway: 4-methyl-5-(2-phosphoethyl)-thiazole from 5-(2-hydroxyethyl)-4-methylthiazole
Step 1 of 1: hydroxyethylthiazole kinase (EC 2.7.1.50). Genes: thiM (HMPREF6123_1787, C2KZ68)
  5-(2-hydroxyethyl)-4-methylthiazole + ATP = 4-methyl-5-(2-phosphooxyethyl)-thiazole + ADP + H(+) [RHEA:24212]

Sub-pathway: thiamine phosphate from 4-amino-2-methyl-5-diphosphomethylpyrimidine and 4-methyl-5-(2-phosphoethyl)-thiazole
Step 1 of 1: thiamine phosphate synthase (EC 2.5.1.3). Genes: thiE (HMPREF6123_1786, C2KZ67)
  4-methyl-5-(2-phosphooxyethyl)-thiazole + 4-amino-2-methyl-5-(diphosphooxymethyl)pyrimidine + H(+) = thiamine phosphate + diphosphate [RHEA:22328]
  2-(2-carboxy-4-methylthiazol-5-yl)ethyl phosphate + 4-amino-2-methyl-5-(diphosphooxymethyl)pyrimidine + 2 H(+) = thiamine phosphate + CO2 + diphosphate [RHEA:47848]
  2-[(2R,5Z)-2-carboxy-4-methylthiazol-5(2H)-ylidene]ethyl phosphate + 4-amino-2-methyl-5-(diphosphooxymethyl)pyrimidine + 2 H(+) = thiamine phosphate + CO2 + diphosphate [RHEA:47844]

Not placed at a step:
Member: tRNA uracil 4-sulfurtransferase (EC 2.8.1.4). Genes: thiI (HMPREF6123_1066, C2KX47)
  [ThiI sulfur-carrier protein]-S-sulfanyl-L-cysteine + a uridine in tRNA + 2 reduced [2Fe-2S]-[ferredoxin] + ATP + H(+) = [ThiI sulfur-carrier protein]-L-cysteine + a 4-thiouridine in tRNA + 2 oxidized [2Fe-2S]-[ferredoxin] + AMP + diphosphate [RHEA:24176]
  [ThiS sulfur-carrier protein]-C-terminal Gly-Gly-AMP + S-sulfanyl-L-cysteinyl-[cysteine desulfurase] + AH2 = [ThiS sulfur-carrier protein]-C-terminal-Gly-aminoethanethioate + L-cysteinyl-[cysteine desulfurase] + A + AMP + 2 H(+) [RHEA:43340]
Member: aminopyrimidine aminohydrolase (EC 3.5.99.2). Genes: tenA (HMPREF6123_1782, C2KZ63)
  4-amino-5-aminomethyl-2-methylpyrimidine + H2O = 4-amino-5-hydroxymethyl-2-methylpyrimidine + NH4(+) [RHEA:31799]
  thiamine + H2O = 5-(2-hydroxyethyl)-4-methylthiazole + 4-amino-5-hydroxymethyl-2-methylpyrimidine + H(+) [RHEA:17509]

Pathway: thiamine diphosphate biosynthesis (cofactor biosynthesis) in Oribacterium sinus F0268.
